SRR22360831_bin.6 (ParkinsonLab/Chicken_microbiome): THIAZOLE-SYN-GS1
Organism: Candidatus Gallimonas intestinigallinarum
5 reactions and 4 genes.

1. 1-Deoxy-D-xylulose-5-phosphate pyruvate-lyase (carboxylating), EC 2.2.1.7, 4.1.3.37
   H+ + Pyruvate + Glyceraldehyde3-phosphate => CO2 + 1-deoxy-D-xylulose5-phosphate  (cytosol)
   Genes: k141_60068_8423_6777

2. thiazole synthase, EC 2.8.1.10
   1-deoxy-D-xylulose5-phosphate + C-terminal Gly-NH-CH(2)-C(O)SH residue + Iminoglycine => 2 H2O + (2R,5Z)-4-methyl-5-[2-(phosphonatooxy)ethylidene]-2,5-dihydro-1,3-thiazole-2-carboxylate + C-terminal Gly-Gly residue  (cytosol)
   Genes: k141_1150_2414_3178

3. 2-iminoacetate synthase, EC 4.1.99.19
   NADPH + L-Tyrosine + S-Adenosyl-L-methionine => H+ + NADP + L-Methionine + 5'-Deoxyadenosine + Iminoglycine + p-Cresol  (cytosol)
   Genes: k141_1150_3379_4431

4. RXN-9787, EC 2.8.1.7
   L-Cysteine + a [ThiI sulfur-carrier protein]-L-cysteine => L-Alanine + a ThiI persulfide  (cytosol)
   Genes: k141_41178_1444_335

5. RXN-9788, EC 2.8.1.7
   a ThiI persulfide + Adenylated-ThiS-Proteins + 2 Reducedferredoxin => AMP + a [ThiI sulfur-carrier protein]-L-cysteine + C-terminal Gly-NH-CH(2)-C(O)SH residue + 2 Oxidizedferredoxin  (cytosol)
   Genes: k141_41178_1444_335